# Chagas disease - Panthera leo (lion)
KEGG pathway plez05142
Organism: Panthera leo (lion) (Eukaryotes > Animals > Mammals > Carnivora)
The steps and any description are KEGG's general ones. This genome's genes are matched to them by orthology.
Class: Human Diseases > Infectious disease: parasitic

Trypanosoma cruzi is an intracellular protozoan parasite that causes Chagas disease, also called American trypanosomiasis. The parasite life cycle involves hematophagous reduviid bugs as vectors. Once parasites enter the host body, they invade diverse host cells including cardiomyocytes. Establishment of infection depends on various parasite molecules such as cruzipain, oligopeptidase B, and trans-sialidase that activate Ca2+ signaling. Internalized parasites escape from the parasitophorous vacuole using secreted pore-forming TcTOX molecule and replicate in the cytosol. Multiplied parasites eventually lyse infected host cells and are released in the circulation. During these events, the parasites manipulate host innate immunity and elicit cardiomyocyte hypertrophy. T lymphocyte responses are also disturbed.

Interactions and regulation (reference wiring, genes placed by orthology)
TLR4 indirectly activates TICAM1.
TICAM1 indirectly induces expression of IFNB1, CCL5 and 122206383 [CCL2].
IFNG activates IFNGR1/IFNGR2.
IFNGR1/IFNGR2 indirectly activates NOS2.
TNF activates TNFRSF1A.
TNFRSF1A indirectly activates NOS2.
The complex of TLR6 + TLR2 activates MYD88.
MYD88 activates IRAK4.
MYD88 indirectly activates NOS2.
IRAK4 activates TRAF6.
TRAF6 indirectly activates MAP2K4 and CHUK/IKBKB.
TRAF6 indirectly activates MAPK1/MAPK3 and MAPK14 group (MAPK14, MAPK13, MAPK12, MAPK11) by phosphorylation.
MAP2K4 activates MAPK8/MAPK9/MAPK10 by phosphorylation.
MAPK8/MAPK9/MAPK10 activates FOS/JUN by phosphorylation.
FOS/JUN induces expression of IFNB1, CCL5, 122206383 [CCL2], TNF, IL12A/IL12B, IL6 and CXCL8/122218152 [IL8].
MAPK14 group activates FOS/JUN.
MAPK14 group indirectly activates PPP2R1B group (PPP2R1B, PPP2R1A, PPP2R2D, PPP2R2A, PPP2R2C, PPP2R2B, PPP2CB, PPP2CA).
PPP2R1B group inhibits IRAK4 by dephosphorylation.
MAPK1/MAPK3 activates FOS/JUN.
CHUK/IKBKB phosphorylates NFKBIA.
NFKBIA dissociates from NFKB1/RELA.
NFKB1/RELA activates PPP2R1B group.
NFKB1/RELA induces expression of IL1B.
TLR9 activates MYD88.
CALR inhibits C1QA/C1QB/C1QC.
IL10 indirectly inhibits NOS2.
TGFB1/TGFB2/TGFB3 indirectly inhibits NOS2.
ACE/122205836 [ACE] inhibits KNG1.
KNG1 activates BDKRB2.
BDKRB2 activates GNAQ/GNA11.
GNAQ/GNA11 indirectly activates PLCB3 group (PLCB3, PLCB1, PLCB4, PLCB2).
GNAI1 group (GNAI1, GNAI2, GNAI3, GNAO1) indirectly activates PLCB3 group.
GNAS/GNAL/122215360 [GNAS] indirectly activates ADCY1.
PIK3R2 group (PIK3R2, PIK3R1, PIK3CA, PIK3CD, PIK3CB, 122226940 [PIK3R1_2_3]) activates AKT2/AKT3/AKT1 via Phosphatidylinositol-3,4,5-trisphosphate.
FASLG activates FAS.
FAS activates FADD.
FADD activates CASP8.
FADD binds CFLAR.
CFLAR inhibits CASP8.
TNFRSF1A indirectly activates FADD.
The complex of TGFBR1 + TGFBR2 activates SMAD2 by phosphorylation.
SMAD2 induces expression of SERPINE1.
FAS indirectly activates CASP8.
CASP8 indirectly activates NFKBIA.
NFKB1/RELA induces expression of IL2.
CD3D group (CD3D, CD3E, CD3G, CD247) indirectly activates CASP8.

Genes
PIK3CA (122198690): phosphatidylinositol-4,5-bisphosphate 3-kinase catalytic subunit alpha/beta/delta [K00922; EC 2.7.1.153]
PIK3CD (122227659): phosphatidylinositol-4,5-bisphosphate 3-kinase catalytic subunit alpha/beta/delta [K00922; EC 2.7.1.153]
PIK3CB (122229483): phosphatidylinositol-4,5-bisphosphate 3-kinase catalytic subunit alpha/beta/delta [K00922; EC 2.7.1.153]
ACE (122205834): peptidyl-dipeptidase A [K01283; EC 3.4.15.1]
122205836: peptidyl-dipeptidase A [K01283; EC 3.4.15.1]
FADD (122200655): FAS-associated death domain protein [K02373]
NFKB1 (122218004): nuclear factor NF-kappa-B p105 subunit [K02580]
PIK3R2 (122214173): phosphoinositide-3-kinase regulatory subunit alpha/beta/delta [K02649]
PIK3R1 (122220865): phosphoinositide-3-kinase regulatory subunit alpha/beta/delta [K02649]
122226940: phosphoinositide-3-kinase regulatory subunit alpha/beta/delta [K02649]
TNF (122219685): tumor necrosis factor superfamily, member 2 [K03156]
TNFRSF1A (122224142): tumor necrosis factor receptor superfamily member 1A [K03158]
TRAF6 (122200161): TNF receptor-associated factor 6 [K03175; EC 2.3.2.27]
PPP2R1B (122201056): serine/threonine-protein phosphatase 2A regulatory subunit A [K03456]
PPP2R1A (122209066): serine/threonine-protein phosphatase 2A regulatory subunit A [K03456]
KNG1 (122198644): kininogen [K03898]
BDKRB2 (122223103): bradykinin receptor B2 [K03916]
SERPINE1 (122209971): plasminogen activator inhibitor 1 [K03982]
C1QA (122227170): complement C1q subcomponent subunit A [K03986]
C1QB (122228152): complement C1q subcomponent subunit B [K03987]
C1QC (122227053): complement C1q subcomponent subunit C [K03988]
122213849: complement C3-like [K03990]
PPP2R2D (122202650): serine/threonine-protein phosphatase 2A regulatory subunit B [K04354]
PPP2R2A (122217500): serine/threonine-protein phosphatase 2A regulatory subunit B [K04354]
PPP2R2C (122218640): serine/threonine-protein phosphatase 2A regulatory subunit B [K04354]
PPP2R2B (122219806): serine/threonine-protein phosphatase 2A regulatory subunit B [K04354]
MAPK1 (122203763): mitogen-activated protein kinase 1/3 [K04371; EC 2.7.11.24]
MAPK3 (122209715): mitogen-activated protein kinase 1/3 [K04371; EC 2.7.11.24]
FOS (122222954): proto-oncogene protein c-fos [K04379]
PPP2CB (122217474): serine/threonine-protein phosphatase 2A catalytic subunit [K04382; EC 3.1.3.16]
PPP2CA (122217718): serine/threonine-protein phosphatase 2A catalytic subunit [K04382; EC 3.1.3.16]
TGFBR2 (122230037): TGF-beta receptor type-2 [K04388; EC 2.7.11.30]
FASLG (122211888): tumor necrosis factor ligand superfamily member 6 [K04389]
FAS (122201774): tumor necrosis factor receptor superfamily member 6 [K04390]
CASP8 (122226484): caspase 8 [K04398; EC 3.4.22.61]
MAP2K4 (122207390): mitogen-activated protein kinase kinase 4 [K04430; EC 2.7.12.2]
MAPK8 (122202777): mitogen-activated protein kinase 8/9/10 (c-Jun N-terminal kinase) [K04440; EC 2.7.11.24]
MAPK9 (122216097): mitogen-activated protein kinase 8/9/10 (c-Jun N-terminal kinase) [K04440; EC 2.7.11.24]
MAPK10 (122218073): mitogen-activated protein kinase 8/9/10 (c-Jun N-terminal kinase) [K04440; EC 2.7.11.24]
MAPK14 (122219824): p38 MAP kinase [K04441; EC 2.7.11.24]
MAPK13 (122219827): p38 MAP kinase [K04441; EC 2.7.11.24]
MAPK12 (122225290): p38 MAP kinase [K04441; EC 2.7.11.24]
MAPK11 (122225291): p38 MAP kinase [K04441; EC 2.7.11.24]
JUN (122227677): transcription factor AP-1 [K04448]
AKT2 (122209105): RAC serine/threonine-protein kinase [K04456; EC 2.7.11.1]
AKT3 (122212478): RAC serine/threonine-protein kinase [K04456; EC 2.7.11.1]
AKT1 (122223188): RAC serine/threonine-protein kinase [K04456; EC 2.7.11.1]
CHUK (122202685): inhibitor of nuclear factor kappa-B kinase subunit alpha [K04467; EC 2.7.11.10]
SMAD2 (122203814): mothers against decapentaplegic homolog 2 [K04500]
IL1B (122216319): interleukin 1 beta [K04519]
GNAO1 (122209035): guanine nucleotide-binding protein G(o) subunit alpha [K04534]
GNAI1 (122206866): guanine nucleotide-binding protein G(i) subunit alpha [K04630]
GNAI2 (122214373): guanine nucleotide-binding protein G(i) subunit alpha [K04630]
GNAI3 (122228292): guanine nucleotide-binding protein G(i) subunit alpha [K04630]
GNAS (122215356): guanine nucleotide-binding protein G(s) subunit alpha [K04632]
122215360: guanine nucleotide-binding protein G(s) subunit alpha [K04632]
GNAL (122204274): guanine nucleotide-binding protein G(olf) subunit alpha [K04633]
GNAQ (122204407): guanine nucleotide-binding protein G(q) subunit alpha [K04634]
GNA11 (122213746): guanine nucleotide-binding protein subunit alpha-11 [K04635]
TGFBR1 (122205665): TGF-beta receptor type-1 [K04674; EC 2.7.11.30]
IFNG (122223669): interferon gamma [K04687]
CFLAR (122226481): CASP8 and FADD-like apoptosis regulator [K04724]
MYD88 (122198443): myeloid differentiation primary response protein MyD88 [K04729]
IRAK4 (122224446): interleukin-1 receptor-associated kinase 4 [K04733; EC 2.7.11.1]
NFKBIA (122222464): NF-kappa-B inhibitor alpha [K04734]
RELA (122199286): transcription factor p65 [K04735]
IFNGR1 (122220421): interferon gamma receptor 1 [K05132]
IFNGR2 (122229495): interferon gamma receptor 2 [K05133]
IL6 (122213501): interleukin 6 [K05405]
IL12A (122230030): interleukin 12A [K05406]
IFNB1 (122205557): interferon beta [K05415]
IL12B (122225218): interleukin 12B [K05425]
IL2 (122217892): interleukin 2 [K05429]
IL10 (122212083): interleukin 10 [K05443]
TICAM1 (122213799): toll-like receptor adapter molecule 1 [K05842]
PLCB3 (122200177): phosphatidylinositol phospholipase C, beta [K05858; EC 3.1.4.11]
PLCB1 (122215803): phosphatidylinositol phospholipase C, beta [K05858; EC 3.1.4.11]
PLCB4 (122215806): phosphatidylinositol phospholipase C, beta [K05858; EC 3.1.4.11]
PLCB2 (122222194): phosphatidylinositol phospholipase C, beta [K05858; EC 3.1.4.11]
CD3D (122199658): T-cell surface glycoprotein CD3 delta chain [K06450]
CD3E (122200624): T-cell surface glycoprotein CD3 epsilon chain [K06451]
CD3G (122200897): T-cell surface glycoprotein CD3 gamma chain [K06452]
CD247 (122211411): CD3Z antigen, zeta polypeptide [K06453]
IKBKB (122217580): inhibitor of nuclear factor kappa-B kinase subunit beta [K07209; EC 2.7.11.10]
ADCY1 (122205274): adenylate cyclase 1 [K08041; EC 4.6.1.1]
CALR (122214022): calreticulin [K08057]
CXCL8 (122217113): interleukin 8 [K10030]
122218152: interleukin 8 [K10030]
TLR2 (122217778): toll-like receptor 2 [K10159]
TLR4 (122204854): toll-like receptor 4 [K10160]
TLR9 (122214424): toll-like receptor 9 [K10161]
TLR6 (122218315): toll-like receptor 6 [K10169]
CCL5 (122206294): C-C motif chemokine 5 [K12499]
NOS2 (122205981): nitric-oxide synthase, inducible [K13241; EC 1.14.13.39]
TGFB1 (122207606): transforming growth factor beta-1 [K13375]
TGFB2 (122211883): transforming growth factor beta-2 [K13376]
TGFB3 (122222962): transforming growth factor beta-3 [K13377]
122206383: C-C motif chemokine 2 [K14624]
